Coenzyme A biosynthesis in Nitratidesulfovibrio vulgaris str. Hildenborough

Class: Cofactor biosynthesis. Proteins placed by automatic annotation (unreviewed entries).

Sub-pathway: CoA from (R)-pantothenate
Step 3 of 5: phosphopantothenoylcysteine decarboxylase (EC 4.1.1.36); phosphopantothenate--cysteine ligase (CTP) (EC 6.3.2.5). Genes: coaBC (DVU_3353, Q725S1)
  N-[(R)-4-phosphopantothenoyl]-L-cysteine + H(+) = (R)-4'-phosphopantetheine + CO2 [RHEA:16793]
  (R)-4'-phosphopantothenate + L-cysteine + CTP = N-[(R)-4-phosphopantothenoyl]-L-cysteine + CMP + diphosphate + H(+) [RHEA:19397]
Step 5 of 5: dephospho-CoA kinase (EC 2.7.1.24). Genes: coaE (DVU_1024, Q72DA5)
  3'-dephospho-CoA + ATP = ADP + CoA + H(+) [RHEA:18245]
